RNA biosynthesis > transcriptional regulation > transcription factor (HSF)
Triticum turgidum, MapMan bin assignment (PLAZA 5.0)

Identifier: 15.5.13
Parent bin: RNA biosynthesis > transcriptional regulation

Genes assigned to this bin (55):
TRITD1Av1G201450, TRITD1Av1G217550, TRITD1Bv1G192600, TRITD1Bv1G203840, TRITD2Av1G022010, TRITD2Av1G042150, TRITD2Av1G076140, TRITD2Av1G236730, TRITD2Bv1G029100, TRITD2Bv1G056480, TRITD2Bv1G084940, TRITD2Bv1G198720, TRITD3Av1G150270, TRITD3Av1G184510, TRITD3Av1G187500, TRITD3Av1G231380, TRITD3Av1G234800, TRITD3Bv1G133150, TRITD3Bv1G166750, TRITD3Bv1G170630, TRITD3Bv1G218290, TRITD3Bv1G224180, TRITD3Bv1G270610, TRITD3Bv1G270630, TRITD3Bv1G270640,
TRITD4Av1G008900, TRITD4Av1G025360, TRITD4Av1G209810, TRITD4Bv1G144910, TRITD4Bv1G165680, TRITD4Bv1G204230, TRITD4Bv1G204240, TRITD4Bv1G204650, TRITD4Bv1G204970, TRITD5Av1G148490, TRITD5Av1G148720, TRITD5Av1G179640, TRITD5Av1G202480, TRITD5Av1G218670, TRITD5Av1G255550, TRITD5Av1G256080, TRITD5Bv1G138000, TRITD5Bv1G138200, TRITD5Bv1G168900, TRITD5Bv1G197650, TRITD5Bv1G216260, TRITD5Bv1G250180, TRITD6Av1G027180, TRITD6Bv1G040760, TRITD7Av1G111820,
TRITD7Av1G190890, TRITD7Av1G195490, TRITD7Bv1G081670, TRITD7Bv1G150310, TRITD7Bv1G153380
